S-adenosyl-L-methionine biosynthesis in Ruoffia halotolerans

Class: Amino-acid biosynthesis. Proteins placed by automatic annotation (unreviewed entries).

Sub-pathway: S-adenosyl-L-methionine from L-methionine
Step 1 of 1: methionine adenosyltransferase (EC 2.5.1.6). Genes: metK (HW423_09355, A0A839A859)
  L-methionine + ATP + H2O = S-adenosyl-L-methionine + phosphate + diphosphate [RHEA:21080]

Not placed at a step:
Other members. Genes: HW423_01905 (A0A839A3X2)
